One subsystem of 358742.4 (emmamglass/ProbioticsAndWomensHealth), a genome-scale metabolic model of Enterocloster aldenensis: 3 reactions and 3 genes.
The model file names no subsystems; reactions are grouped by the subsystem or pathway that their identifiers have in BiGG, VMH, KEGG or MetaCyc, so a group may be only a fragment of its pathway.
Identifiers like eel:EUBELI_00248 are KEGG genes, often of other species, which seem to stand in for this genome's matching genes.

reaction | equation | compartment | EC | gene rule | PMID
S-Adenosyl-L-Methionine:Malonyl-Coa O-Methyltransferase | S-Adenosyl-L-methionine + Malonyl-CoA <-> Malonyl-CoA methyl ester + S-Adenosyl-homocysteine | cytosol | 2.1.1.197 | eel:EUBELI_00248 | -
Biotin:CoA ligase (AMP-forming) | BIOT + ATP -> Biotinyl-5-AMP + PPi | cytosol | 6.2.1.11, 6.3.4.10, 6.3.4.11 | lacy:A4V08_05390 or wci:WS105_0555 | -
Biotinyl-5'-AMP:apo-[carboxylase] ligase (AMP-forming) | Apo-[carboxylase] + Biotinyl-5-AMP <-> AMP + 2 H+ + Holo-[carboxylase] | cytosol | 6.3.4.10, 6.3.4.11, 6.3.4.15 | lacy:A4V08_05390 or wci:WS105_0555 | -

Genes: eel:EUBELI_00248, lacy:A4V08_05390, wci:WS105_0555

Subsystem: Biotin metabolism